Organism: Sphingorhabdus SMR4y, genome GCF_002218195.1 (Alphaproteobacteria); 10 of 12 orthologous groups of one pathway present.

- CpaA, Flp/Tad pilus assembly peptidase CpaA/TadV (COG4960): SPHFLASMR4Y_RS00260 (WP_089131766.1, 160 aa), SPHFLASMR4Y_RS08205 (WP_089133096.1, 176 aa)
- CpaB, Flp/Tad pilus assembly protein CpaB/RcpC (COG3745): SPHFLASMR4Y_RS00255 (WP_089131765.1, 319 aa), SPHFLASMR4Y_RS08265 (WP_089133106.1, 306 aa)
- CpaC, Flp/Tad pilus assembly secretin CpaC/RcpA (COG4964): SPHFLASMR4Y_RS00250 (WP_089131764.1, 541 aa), SPHFLASMR4Y_RS08260 (WP_089133105.1, 492 aa)
- CpaE, Flp/Tad pilus assembly ATPase CpaE/TadZ, contains N-terminal REC/TadZ_N domain (COG4963): SPHFLASMR4Y_RS00240 (WP_089131762.1, 428 aa), SPHFLASMR4Y_RS08235 (WP_089133101.1, 386 aa)
- CpaF, Flp/Tad pilus assembly ATPase CpaF/TadA (COG4962): SPHFLASMR4Y_RS00630 (WP_089131834.1, 509 aa), SPHFLASMR4Y_RS08230 (WP_089134779.1, 431 aa)
- Flp, Flp/Tad pilus pilin protein Flp (COG3847): SPHFLASMR4Y_RS00970 (WP_089131894.1, 54 aa), SPHFLASMR4Y_RS00975 (WP_089131895.1, 57 aa), SPHFLASMR4Y_RS08270 (WP_089133107.1, 61 aa)
- TadB, Flp/Tad pilus assembly platform protein TadB (COG4965): SPHFLASMR4Y_RS00235 (WP_089131761.1, 323 aa), SPHFLASMR4Y_RS08225 (WP_089133100.1, 333 aa)
- TadC, Flp/Tad pilus assembly platform protein TadC (COG2064): SPHFLASMR4Y_RS00230 (WP_089131760.1, 329 aa), SPHFLASMR4Y_RS08220 (WP_089133099.1, 323 aa)
- TadD, Flp/Tad pilus assembly pilotin TadD, contains TPR repeats (COG5010): SPHFLASMR4Y_RS00465 (WP_186265996.1, 600 aa), SPHFLASMR4Y_RS04155 (WP_089132434.1, 562 aa), SPHFLASMR4Y_RS04455 (WP_089132482.1, 481 aa), SPHFLASMR4Y_RS08210 (WP_089133097.1, 282 aa), SPHFLASMR4Y_RS08215 (WP_089133098.1, 495 aa)
- TadE, Flp/Tad pilus assembly protein TadE/TadG (TadG includes C-terminal von Willebrand factor A (vWFA) domain) (COG4961): SPHFLASMR4Y_RS05035 (WP_186266046.1, 680 aa), SPHFLASMR4Y_RS05040 (WP_089132577.1, 202 aa), SPHFLASMR4Y_RS08245 (WP_089133103.1, 172 aa)
Not found in this genome: RcpB (COG6008), TadF (COG6007)

Pathway or system: Flp/Tad pili.
